Cytoskeleton organisation > actin and tubulin folding > post-CCT Tubulin folding pathway
Sorghum bicolor, MapMan bin assignment (PLAZA 5.0)

Identifier: 20.3.3
Parent bin: Cytoskeleton organisation > actin and tubulin folding
Child terms with annotated genes: Cytoskeleton organisation > actin and tubulin folding > post-CCT Tubulin folding pathway > TFC tubulin folding cofactors (6); Cytoskeleton organisation > actin and tubulin folding > post-CCT Tubulin folding pathway > tubulin folding cofactor (ARL2) (1)

Cytoskeleton organisation > actin and tubulin folding > post-CCT Tubulin folding pathway > TFC tubulin folding cofactors (6):
LOC8063850 LOC8064300 LOC8065185 LOC8077181 LOC8084711 Sobic.009G156400

Cytoskeleton organisation > actin and tubulin folding > post-CCT Tubulin folding pathway > tubulin folding cofactor (ARL2) (1):
LOC8054191
